Glycolysis / Gluconeogenesis - Arthrobacter sunyaminii
KEGG pathway asun00010
Organism: Arthrobacter sunyaminii (Prokaryotes > Bacteria > Actinomycetota > Arthrobacter)
Genes are placed on KEGG's reference pathway by orthology. The organism may not use every step.
Class: Metabolism > Carbohydrate metabolism

Glycolysis is the process of converting glucose into pyruvate and generating small amounts of ATP (energy) and NADH (reducing power). It is a central pathway that produces important precursor metabolites: six-carbon compounds of glucose-6P and fructose-6P and three-carbon compounds of glycerone-P, glyceraldehyde-3P, glycerate-3P, phosphoenolpyruvate, and pyruvate. Acetyl-CoA, another important precursor metabolite, is produced by oxidative decarboxylation of pyruvate. When the enzyme genes of this pathway are examined in completely sequenced genomes, the reaction steps of three-carbon compounds from glycerone-P to pyruvate form a conserved core module, which is found in almost all organisms and which sometimes contains operon structures in bacterial genomes. Gluconeogenesis is a synthesis pathway of glucose from noncarbohydrate precursors. It is essentially a reversal of glycolysis with minor variations of alternative paths.

Glycolysis (Embden-Meyerhof pathway), glucose => pyruvate (module M00001, complete in this genome)
1) alpha-D-Glucose => alpha-D-Glucose 6-phosphate. ATP + alpha-D-Glucose <=> ADP + alpha-D-Glucose 6-phosphate (R01786, EC 2.7.1.2). Catalysed by glucokinase: KG104_03075, KG104_06735. Alternatively: Polyphosphate + alpha-D-Glucose <=> Polyphosphate + alpha-D-Glucose 6-phosphate (R02189, EC 2.7.1.63). Catalysed by polyphosphate glucokinase: KG104_06910.
2) alpha-D-Glucose 6-phosphate <=> D-Fructose 6-phosphate (R13199, EC 5.3.1.9). Catalysed by glucose-6-phosphate isomerase: KG104_09770.
3) D-Fructose 6-phosphate => D-Fructose 1,6-bisphosphate. ATP + D-Fructose 6-phosphate <=> ADP + D-Fructose 1,6-bisphosphate (R00756, EC 2.7.1.11). Catalysed by ATP-dependent phosphofructokinase / diphosphate-dependent phosphofructokinase: KG104_14540.
4) D-Fructose 1,6-bisphosphate <=> Glycerone phosphate + D-Glyceraldehyde 3-phosphate (R01068, EC 4.1.2.13). Catalysed by fructose-bisphosphate aldolase, class II: fbaA (KG104_00910).
5) Glycerone phosphate <=> D-Glyceraldehyde 3-phosphate. D-Glyceraldehyde 3-phosphate <=> Glycerone phosphate (R01015, EC 5.3.1.1). Catalysed by triosephosphate isomerase (TIM): tpiA (KG104_09795).
6) D-Glyceraldehyde 3-phosphate <=> 3-Phospho-D-glyceroyl phosphate. D-Glyceraldehyde 3-phosphate + Orthophosphate + NAD+ <=> 3-Phospho-D-glyceroyl phosphate + NADH + H+ (R01061, EC 1.2.1.12). Catalysed by glyceraldehyde 3-phosphate dehydrogenase (phosphorylating): gap (KG104_02315), gap (KG104_09805), KG104_11735.
7) 3-Phospho-D-glyceroyl phosphate <=> 3-Phospho-D-glycerate. ATP + 3-Phospho-D-glycerate <=> ADP + 3-Phospho-D-glyceroyl phosphate (R01512, EC 2.7.2.3). Catalysed by phosphoglycerate kinase: KG104_09800.
8) 3-Phospho-D-glycerate <=> 2-Phospho-D-glycerate. 2-Phospho-D-glycerate <=> 3-Phospho-D-glycerate (R01518, EC 5.4.2.11). Catalysed by 2,3-bisphosphoglycerate-dependent phosphoglycerate mutase: KG104_02135.
9) 2-Phospho-D-glycerate <=> Phosphoenolpyruvate. 2-Phospho-D-glycerate <=> Phosphoenolpyruvate + H2O (R00658, EC 4.2.1.11). Catalysed by enolase 1/2/3: eno (KG104_04675).
10) Phosphoenolpyruvate => Pyruvate. ATP + Pyruvate <=> ADP + Phosphoenolpyruvate (R00200, EC 2.7.1.40). Catalysed by pyruvate kinase: pyk (KG104_08005).

Gluconeogenesis, oxaloacetate => fructose-6P (module M00003, complete in this genome)
1) Oxaloacetate => Phosphoenolpyruvate. GTP + Oxaloacetate <=> GDP + Phosphoenolpyruvate + CO2 (R00431, EC 4.1.1.32). Catalysed by phosphoenolpyruvate carboxykinase (GTP): KG104_01795. Alternatively: ITP + Oxaloacetate <=> IDP + Phosphoenolpyruvate + CO2 (R00726, EC 4.1.1.32). Catalysed by phosphoenolpyruvate carboxykinase (GTP): KG104_01795.
2) Phosphoenolpyruvate <=> 2-Phospho-D-glycerate. Reaction R00658 (eno), as in step 9 of module M00001.
3) 2-Phospho-D-glycerate <=> 3-Phospho-D-glycerate. Reaction R01518 (KG104_02135), as in step 8 of module M00001.
4) 3-Phospho-D-glycerate <=> 3-Phospho-D-glyceroyl phosphate. Reaction R01512 (KG104_09800), as in step 7 of module M00001.
5) 3-Phospho-D-glyceroyl phosphate <=> D-Glyceraldehyde 3-phosphate. Reaction R01061 (gap, KG104_11735), as in step 6 of module M00001.
6) D-Glyceraldehyde 3-phosphate <=> Glycerone phosphate. Reaction R01015 (tpiA), as in step 5 of module M00001.
7) Glycerone phosphate + D-Glyceraldehyde 3-phosphate <=> D-Fructose 1,6-bisphosphate. Reaction R01068 (fbaA), as in step 4 of module M00001.
8) D-Fructose 1,6-bisphosphate => D-Fructose 6-phosphate. D-Fructose 1,6-bisphosphate + H2O <=> D-Fructose 6-phosphate + Orthophosphate (R00762, EC 3.1.3.11). Catalysed by fructose-1,6-bisphosphatase II: glpX (KG104_04850).

Pyruvate oxidation, pyruvate => acetyl-CoA (module M00307, complete in this genome)
1) Pyruvate + Thiamin diphosphate => 2-(alpha-Hydroxyethyl)thiamine diphosphate. Pyruvate + Thiamin diphosphate <=> 2-(alpha-Hydroxyethyl)thiamine diphosphate + CO2 (R00014, EC 1.2.4.1). Catalysed by pyruvate dehydrogenase E1 component: aceE (KG104_11815).
2) 2-(alpha-Hydroxyethyl)thiamine diphosphate + Enzyme N6-(lipoyl)lysine <=> [Dihydrolipoyllysine-residue acetyltransferase] S-acetyldihydrolipoyllysine + Thiamin diphosphate (R03270, EC 1.2.4.1). Catalysed by pyruvate dehydrogenase E1 component: aceE.
3) [Dihydrolipoyllysine-residue acetyltransferase] S-acetyldihydrolipoyllysine <=> Acetyl-CoA + Enzyme N6-(dihydrolipoyl)lysine. Acetyl-CoA + Enzyme N6-(dihydrolipoyl)lysine <=> CoA + [Dihydrolipoyllysine-residue acetyltransferase] S-acetyldihydrolipoyllysine (R02569, EC 2.3.1.12). Catalysed by pyruvate dehydrogenase E2 component (dihydrolipoyllysine-residue acetyltransferase): sucB (KG104_07120).
- Alternative to steps 1-3: Pyruvate => Acetyl-CoA. Pyruvate + CoA + NAD+ <=> Acetyl-CoA + CO2 + NADH + H+ (R00209, EC 1.2.1.104). Catalysed by pyruvate dehydrogenase E1 component: aceE; dihydrolipoyl dehydrogenase: lpdA (KG104_07125), lpdA (KG104_10075); pyruvate dehydrogenase E2 component (dihydrolipoyllysine-residue acetyltransferase): sucB.
4) Enzyme N6-(dihydrolipoyl)lysine <=> Enzyme N6-(lipoyl)lysine. Enzyme N6-(dihydrolipoyl)lysine + NAD+ <=> Enzyme N6-(lipoyl)lysine + NADH + H+ (R07618, EC 1.8.1.4). Catalysed by dihydrolipoyl dehydrogenase: lpdA.

Further reactions
- alpha-D-Glucose <=> beta-D-Glucose (R01602, EC 5.1.3.3). Catalysed by aldose 1-epimerase: KG104_04745, KG104_09170.
- beta-D-Glucose => beta-D-Glucose 6-phosphate. ATP + beta-D-Glucose <=> ADP + beta-D-Glucose 6-phosphate (R01600, EC 2.7.1.2). Catalysed by glucokinase: KG104_03075, KG104_06735.
- beta-D-Glucose => beta-D-Glucose 6-phosphate. Polyphosphate + beta-D-Glucose <=> Polyphosphate + beta-D-Glucose 6-phosphate (R02187, EC 2.7.1.63). Catalysed by polyphosphate glucokinase: KG104_06910.
- alpha-D-Glucose 6-phosphate <=> beta-D-Glucose 6-phosphate (R02739, EC 5.3.1.9). Catalysed by glucose-6-phosphate isomerase: KG104_09770.
- alpha-D-Glucose 6-phosphate <=> beta-D-Fructose 6-phosphate (R02740, EC 5.3.1.9). Catalysed by glucose-6-phosphate isomerase: KG104_09770.
- D-Fructose 6-phosphate <=> D-Fructose 1,6-bisphosphate. Diphosphate + D-Fructose 6-phosphate <=> Orthophosphate + D-Fructose 1,6-bisphosphate (R00764, EC 2.7.1.90). Catalysed by ATP-dependent phosphofructokinase / diphosphate-dependent phosphofructokinase: KG104_14540.
- Acetate => Acetyl-CoA. ATP + Acetate + CoA <=> AMP + Diphosphate + Acetyl-CoA (R00235, EC 6.2.1.1). Catalysed by acetyl-CoA synthetase: KG104_10130, acs (KG104_15795), acs (KG104_00990).
- Acetaldehyde <=> Acetate. Acetaldehyde + NAD+ + H2O <=> Acetate + NADH + H+ (R00710, EC 1.2.1.3). Catalysed by aldehyde dehydrogenase (NAD+): KG104_10140, KG104_15670, KG104_00365.
- Acetaldehyde <=> Acetate. Acetaldehyde + NADP+ + H2O <=> Acetate + NADPH + H+ (R00711, EC 1.2.1.-). Catalysed by aldehyde dehydrogenase: KG104_14930.
- (S)-Lactate <=> Pyruvate. (S)-Lactate + NAD+ <=> Pyruvate + NADH + H+ (R00703, EC 1.1.1.27). Catalysed by L-lactate dehydrogenase: KG104_04105.
- Ethanol <=> Acetaldehyde. Ethanol + NADP+ <=> Acetaldehyde + NADPH + H+ (R00746, EC 1.1.1.2). Catalysed by alcohol dehydrogenase (NADP+): KG104_07205, KG104_07935.
- Ethanol <=> Acetaldehyde. Ethanol + NAD+ <=> Acetaldehyde + NADH + H+ (R00754, EC 1.1.1.1). Catalysed by alcohol dehydrogenase, propanol-preferring: KG104_08510, adhP (KG104_14925), KG104_16335, KG104_01900.
- D-Glucose 1-phosphate <=> alpha-D-Glucose 6-phosphate (R00959, EC 5.4.2.2). Catalysed by phosphoglucomutase: pgm (KG104_00370).
- Salicin 6-phosphate => beta-D-Glucose 6-phosphate. Salicin 6-phosphate + H2O <=> Salicyl alcohol + beta-D-Glucose 6-phosphate (R05134, EC 3.2.1.86). Catalysed by 6-phospho-beta-glucosidase: KG104_03710.
- Arbutin 6-phosphate => beta-D-Glucose 6-phosphate. Arbutin 6-phosphate + H2O <=> Hydroquinone + beta-D-Glucose 6-phosphate (R05133, EC 3.2.1.86). Catalysed by 6-phospho-beta-glucosidase: KG104_03710.
- Ethanol <=> Acetaldehyde. Ethanol + 2 Ferricytochrome c <=> 2 Ferrocytochrome c + Acetaldehyde + 2 H+ (R05198, EC 1.1.2.8). Catalysed by alcohol dehydrogenase (cytochrome c): KG104_14985.

Compounds on the reference map, across all species
Pyruvate; Acetyl-CoA; D-Glucose; Acetate; Oxaloacetate; Thiamin diphosphate; Phosphoenolpyruvate; Acetaldehyde; D-Fructose 6-phosphate; D-Glucose 1-phosphate; Glycerone phosphate; D-Glyceraldehyde 3-phosphate; (S)-Lactate; 3-Phospho-D-glycerate; beta-D-Glucose; 3-Phospho-D-glyceroyl phosphate; alpha-D-Glucose; D-Fructose 1,6-bisphosphate; Ethanol; 2-Phospho-D-glycerate; alpha-D-Glucose 6-phosphate; 2,3-Bisphospho-D-glycerate; beta-D-Glucose 6-phosphate; Salicin; 2-(alpha-Hydroxyethyl)thiamine diphosphate; Arbutin; Arbutin 6-phosphate; Salicin 6-phosphate; Enzyme N6-(lipoyl)lysine; Enzyme N6-(dihydrolipoyl)lysine; [Dihydrolipoyllysine-residue acetyltransferase] S-acetyldihydrolipoyllysine

Modules complete in this genome
- Glycolysis, core module involving three-carbon compounds (M00002)
- Gluconeogenesis, oxaloacetate => fructose-6P (M00003)
- Glycolysis (Embden-Meyerhof pathway), glucose => pyruvate (M00001)
- Pyruvate oxidation, pyruvate => acetyl-CoA (M00307)

Related pathways
- Citrate cycle (TCA cycle); Pentose phosphate pathway; Starch and sucrose metabolism; Pyruvate metabolism; Propanoate metabolism; Carbon fixation by Calvin cycle
